Organism: Lentilactobacillus hilgardii DSM 20176 = ATCC 8290. Proteins placed by automatic annotation (unreviewed entries).

Sub-pathway: menaquinol from 1,4-dihydroxy-2-naphthoate
Step 2 of 2: demethylmenaquinone methyltransferase (EC 2.1.1.163). Genes: menG (HMPREF0519_1275, C0XJ64)
  a 2-demethylmenaquinol + S-adenosyl-L-methionine = a menaquinol + S-adenosyl-L-homocysteine + H(+) [RHEA:42640]

Pathway: menaquinone biosynthesis (quinol/quinone metabolism) in Lentilactobacillus hilgardii DSM 20176 = ATCC 8290.
